Organism: Galerina marginata CBS 339.88. Proteins placed by automatic annotation (unreviewed entries).

Sub-pathway: XMP from IMP
Step 1 of 1: IMP dehydrogenase (EC 1.1.1.205). Genes: GALMADRAFT_245581 (A0A067T7S8)
  IMP + NAD(+) + H2O = XMP + NADH + H(+) [RHEA:11708]

Pathway: XMP biosynthesis via de novo pathway (purine metabolism) in Galerina marginata CBS 339.88.
